Carbohydrate-active enzymes of one genome, by CAZy family (locus or protein name [GenBank protein]).
Glycoside Hydrolases (GH) in 48 proteins; GlycosylTransferases (GT) in 49 proteins; Polysaccharide Lyases (PL) in 2 proteins; Carbohydrate Esterases (CE) in 6 proteins; Carbohydrate-Binding Modules (CBM) in 8 proteins

GH1 (2): LIX22_002228 [UQB15713.1]; LIX22_000836 [UQB17086.1]
GH2 (3): LIX22_000128 [UQB16461.1]; LIX22_002096 [UQB15589.1]; LIX22_000318 [UQB16627.1]
GH3 (3): LIX22_000252 [UQB16574.1]; LIX22_000903 [UQB17144.1]; LIX22_000997 [UQB17233.1]
GH4 (1): LIX22_000311 [UQB16621.1]
GH5+CBM2 (1): LIX22_002395 [UQB15862.1]
GH10 (2): LIX22_001668 [UQB15195.1]; LIX22_000782 [UQB17037.1]
GH13 (8): LIX22_001380 [UQB17753.1]; LIX22_002487 [UQB15946.1]; LIX22_002356 (TreS) [UQB15826.1]; LIX22_001416 (TreY) [UQB17605.1]; LIX22_001415 (TreZ) [UQB17604.1]; LIX22_000475 [UQB16762.1]; LIX22_002761 [UQB16188.1]; LIX22_001709 (TreS) [UQB15231.1]
GH15 (2): LIX22_000787 [UQB17042.1]; LIX22_001030 [UQB17262.1]
GH18 (1): LIX22_000083 [UQB17659.1]
GH26 (3): LIX22_002232 (OpgC) [UQB15717.1]; LIX22_002657 [UQB16103.1]; LIX22_002656 [UQB16102.1]
GH28 (1): LIX22_002837 [UQB16255.1]
GH32 (4): LIX22_000363 [UQB16663.1]; LIX22_000572 [UQB16848.1]; LIX22_000357 [UQB16659.1]; LIX22_000358 (fragment) [UQB17685.1]
GH35 (1): LIX22_002665 [UQB16110.1]
GH36 (1): LIX22_000278 [UQB16595.1]
GH38 (2): LIX22_001238 [UQB17445.1]; LIX22_000310 [UQB16620.1]
GH51 (1): LIX22_000267 [UQB16585.1]
GH68 (1): LIX22_000573 [UQB16849.1]
GH114 (1): LIX22_000408 [UQB16704.1]
GH127 (1): LIX22_000746 [UQB17003.1]
GH184 (2): LIX22_002988 [UQB17851.1]; LIX22_002970 [UQB17898.1]
GHnc (1): LIX22_000298 [UQB16610.1]
GT1 (4): LIX22_000434 [UQB16727.1]; LIX22_000162 [UQB16494.1]; LIX22_000272 [UQB16590.1]; LIX22_000354 [UQB16657.1]
GT2 (13): LIX22_000977 [UQB17214.1]; LIX22_002063 [UQB15557.1]; LIX22_002831 [UQB16249.1]; LIX22_000972 [UQB17209.1]; LIX22_002274 [UQB15755.1]; LIX22_002299 [UQB15776.1]; LIX22_000974 [UQB17211.1]; LIX22_002235 [UQB15719.1]; LIX22_001329 [UQB17529.1]; LIX22_000975 [UQB17212.1]; LIX22_001598 [UQB15129.1]; LIX22_001257 [UQB17463.1]; LIX22_000971 [UQB17208.1]
GT2+GT2 (1): LIX22_000779 [UQB17035.1]
GT4 (13): LIX22_002921 [UQB16330.1]; LIX22_000433 [UQB16726.1]; LIX22_001593 [UQB15124.1]; LIX22_000771 [UQB17027.1]; LIX22_002653 [UQB16099.1]; LIX22_000661 [UQB16931.1]; LIX22_001713 (GlgA) [UQB15235.1]; LIX22_001707 [UQB15229.1]; LIX22_000773 [UQB17029.1]; LIX22_000962 [UQB17199.1]; LIX22_000929 [UQB17169.1]; LIX22_001588 [UQB15121.1]; LIX22_000662 [UQB16932.1]
GT9 (3): LIX22_002642 [UQB16088.1]; LIX22_002651 [UQB16097.1]; LIX22_002659 [UQB16104.1]
GT20 (1): LIX22_001043 [UQB17274.1]
GT28 (1): LIX22_001857 (MurG) [UQB15370.1]
GT35 (1): LIX22_001381 (GlgP) [UQB17575.1]
GT39 (1): LIX22_002359 [UQB15829.1]
GT51 (2): LIX22_000870 [UQB17116.1]; LIX22_000874 [UQB17119.1]
GT94 (1): LIX22_000780 [UQB17036.1]
GT119 (2): LIX22_001858 (FtsW) [UQB15371.1]; LIX22_000021 [UQB16369.1]
GTnc (6): LIX22_000503 [UQB16787.1]; LIX22_001259 [UQB17465.1]; LIX22_001596 [UQB15127.1]; LIX22_000698 [UQB16959.1]; LIX22_000986 [UQB17223.1]; LIX22_002652 [UQB16098.1]
PL1 (1): LIX22_002660 [UQB16105.1]
PLnc (1): LIX22_000768 [UQB17025.1]
CE7 (1): LIX22_000166 [UQB16498.1]
CE8+CE8+CE8 (2): LIX22_000241 (fragment) [UQB16564.1]; LIX22_000240 (fragment) [UQB16563.1]
CE9 (1): LIX22_002118 (NagA) [UQB15611.1]
CE14 (2): LIX22_002162 [UQB15653.1]; LIX22_002221 (McA) [UQB15707.1]
CBM22+GH10 (1): LIX22_001669 [UQB15196.1]
CBM48+GH13 (4): LIX22_001383 [UQB17754.1]; LIX22_001417 (GlgX) [UQB17606.1]; LIX22_001379 (GlgB) [UQB17574.1]; LIX22_000713 (GlgX) [UQB16973.1]
CBM50+CBM50+CBM50+GH184 (1): LIX22_001870 [UQB15383.1]
CBM63 (1): LIX22_001470 (fragment) [UQB17654.1]

The entry described above is Clavibacter nebraskensis 44.